Biosynthesis of type II polyketide products - Streptomyces sp. NL15-2K
KEGG pathway kbu01057
Organism: Streptomyces sp. NL15-2K (Prokaryotes > Bacteria > Actinomycetota > Streptomyces)
Derived from the reference map by orthology, which does not show that the pathway is active here.
Class: Metabolism > Metabolism of terpenoids and polyketides

Dihydrokalafungin biosynthesis, octaketide => dihydrokalafungin (module M00779, partly present):
1. Octaketide bicyclic intermediate => (S)-Chiral alcohol. Octaketide bicyclic intermediate + NADPH + H+ <=> (S)-Chiral alcohol + NADP+ (R09306, EC 1.1.1.-). Catalysed by ketoreductase RED1: Q4V64_27150.
2. (S)-Chiral alcohol <=> (S)-Hemiketal (R09307). Catalysed by ketoreductase RED1: Q4V64_27150.
3. (S)-Hemiketal => (S)-DNPA. (S)-Hemiketal <=> (S)-DNPA + H2O (R09308, EC 4.2.1.-). Catalysed by ketoreductase RED1: Q4V64_27150; dehydratase: Q4V64_27160.
4. (S)-DNPA => 6-Deoxydihydrokalafungin. Reaction R06695. No gene is listed for this step.
5. 6-Deoxydihydrokalafungin => Dihydrokalafungin. 6-Deoxydihydrokalafungin + Reduced FMN + Oxygen <=> Dihydrokalafungin + FMN + H2O (R09314, EC 1.14.14.-). Catalysed by two-component flavin-dependent monooxygenase: Q4V64_27140. Then: Reduced FMN + NAD+ <=> FMN + NADH + H+ (R05705). No gene is listed for this reaction. Then: 6-Deoxydihydrokalafungin + Oxygen <=> Dihydrokalafungin + H2O (R06696). No gene is listed for this reaction.

Further reactions:
- Tetracycline => Chlortetracycline. Tetracycline + FADH2 + Cl- + Oxygen + H+ <=> Chlortetracycline + FAD + 2 H2O (R11478, EC 1.14.19.49). Catalysed by tetracycline 7-halogenase / FADH2 O2-dependent halogenase: Q4V64_07440.
- Dihydrokalafungin dihydroquinone form + Reduced FMN => FMN + DHKred-OH. Dihydrokalafungin dihydroquinone form + Reduced FMN + Oxygen <=> DHKred-OH + FMN + H2O (R09313, EC 1.14.14.-). Catalysed by two-component flavin-dependent monooxygenase: Q4V64_27140.
- 7,9,12-Octaketide intermediate 3 => Octaketide bicyclic intermediate. 7,9,12-Octaketide intermediate 3 <=> Octaketide bicyclic intermediate + H2O (R09305, EC 4.-.-.-). Catalysed by cyclase: Q4V64_27135.

Other genes on the map:
- Q4V64_34035: flavin reductase family protein [K21297; EC 1.5.1.36]
